Organism: Aliidiomarina sanyensis. Proteins placed by automatic annotation (unreviewed entries).

Sub-pathway: D-ribose 5-phosphate from D-ribulose 5-phosphate (non-oxidative stage)
Step 1 of 1: ribose-5-phosphate isomerase (EC 5.3.1.6). Genes: rpiA (CWE11_10120, A0A432WBN9)
  aldehydo-D-ribose 5-phosphate = D-ribulose 5-phosphate [RHEA:14657]

Pathway: pentose phosphate pathway (carbohydrate degradation) in Aliidiomarina sanyensis.
